# Rela
Organism: Mus musculus (translated from human by orthology)
Modification: phosphorylation
Evidence: text mining, prediction, high-throughput screens or automatic expansion of pathway diagrams; not curated as such by hand; the effect may be indirect
Protein name: Transcription factor p65

Proteins and sites reported downstream:
Nfkbia: Ser32 [REACH; PMID 33731692]
Rela: Ser276 [REACH; PMID 19596989]; Ser311 [REACH; PMID 27583247]; Ser534 [REACH, Sparser; PMID 20204068, 21546906, 23056468, 24625976]; Ser538 [REACH, Sparser; PMID 20204068, 21546906, 23056468, 24625976]
Vim: Ser39 [REACH; PMID 29781749]